L-tryptophan biosynthesis in Hanamia caeni

Class: Amino-acid biosynthesis. Proteins placed by automatic annotation (unreviewed entries).

Sub-pathway: L-tryptophan from chorismate
Step 2 of 5: anthranilate phosphoribosyltransferase (EC 2.4.2.18). Genes: trpD (EFY79_20080, A0A3M9N6R8)
  N-(5-phospho-beta-D-ribosyl)anthranilate + diphosphate = 5-phospho-alpha-D-ribose 1-diphosphate + anthranilate [RHEA:11768]
Step 3 of 5: phosphoribosylanthranilate isomerase (EC 5.3.1.24). Genes: trpF (EFY79_20070, A0A3M9N4P5)
  N-(5-phospho-beta-D-ribosyl)anthranilate = 1-(2-carboxyphenylamino)-1-deoxy-D-ribulose 5-phosphate [RHEA:21540]
Step 4 of 5: indole-3-glycerol-phosphate synthase (EC 4.1.1.48). Genes: trpC (EFY79_20075, A0A3M9N5W6)
  1-(2-carboxyphenylamino)-1-deoxy-D-ribulose 5-phosphate + H(+) = (1S,2R)-1-C-(indol-3-yl)glycerol 3-phosphate + CO2 + H2O [RHEA:23476]
Step 5 of 5: tryptophan synthase (EC 4.2.1.20). Genes: trpA (EFY79_20060, A0A3M9N4H0), trpB (EFY79_20065, A0A3M9N5N2), trpB (EFY79_14800, A0A3M9NC11)
  (1S,2R)-1-C-(indol-3-yl)glycerol 3-phosphate + L-serine = D-glyceraldehyde 3-phosphate + L-tryptophan + H2O [RHEA:10532]
